A KEGG organism pathway
Organism: Vitreoscilla filiformis (Prokaryotes > Bacteria > Betaproteobacteria > Vitreoscilla)
Projected from a reference pathway through KEGG orthologs, so not all of it need apply to this organism.

Reaction sequence 1:
1) D-Ribulose 5-phosphate <=> D-Arabinose 5-phosphate. D-Arabinose 5-phosphate <=> D-Ribulose 5-phosphate (R01530, EC 5.3.1.13). Catalysed by arabinose-5-phosphate isomerase: VITFI_CDS0939.
2) D-Arabinose 5-phosphate => 3-Deoxy-D-manno-octulosonate 8-phosphate. 3-Deoxy-D-manno-octulosonate 8-phosphate + Orthophosphate <=> Phosphoenolpyruvate + D-Arabinose 5-phosphate + H2O (R03254, EC 2.5.1.55). Catalysed by 2-dehydro-3-deoxyphosphooctonate aldolase (KDO 8-P synthase): VITFI_CDS2349.
3) 3-Deoxy-D-manno-octulosonate 8-phosphate => 3-Deoxy-D-manno-octulosonate. 3-Deoxy-D-manno-octulosonate 8-phosphate + H2O <=> 3-Deoxy-D-manno-octulosonate + Orthophosphate (R03350, EC 3.1.3.45). Catalysed by 3-deoxy-D-manno-octulosonate 8-phosphate phosphatase (KDO 8-P phosphatase): VITFI_CDS0938.
4) 3-Deoxy-D-manno-octulosonate => CMP-3-deoxy-D-manno-octulosonate. CTP + 3-Deoxy-D-manno-octulosonate <=> Diphosphate + CMP-3-deoxy-D-manno-octulosonate (R03351, EC 2.7.7.38). Catalysed by 3-deoxy-manno-octulosonate cytidylyltransferase (CMP-KDO synthetase): VITFI_CDS1871.

Reaction sequence 2:
1) D-Glucose 1-phosphate => dTDP-glucose. dTTP + D-Glucose 1-phosphate <=> Diphosphate + dTDP-glucose (R02328, EC 2.7.7.24). Catalysed by glucose-1-phosphate thymidylyltransferase: VITFI_CDS0435.
2) dTDP-glucose => dTDP-4-oxo-6-deoxy-D-glucose. dTDP-glucose <=> dTDP-4-oxo-6-deoxy-D-glucose + H2O (R06513, EC 4.2.1.46). Catalysed by dTDP-glucose 4,6-dehydratase: VITFI_CDS0437.
3) dTDP-4-oxo-6-deoxy-D-glucose <=> dTDP-4-dehydro-beta-L-rhamnose (R06514, EC 5.1.3.13). Catalysed by dTDP-4-dehydrorhamnose 3,5-epimerase: VITFI_CDS0433.
4) dTDP-4-dehydro-beta-L-rhamnose => dTDP-L-rhamnose. dTDP-L-rhamnose + NADP+ <=> dTDP-4-dehydro-beta-L-rhamnose + NADPH + H+ (R02777, EC 1.1.1.133). Catalysed by dTDP-4-dehydrorhamnose reductase: VITFI_CDS0436.

Reaction sequence 3 (genes listed for only part of it):
1) Sedoheptulose 7-phosphate <=> D-glycero-beta-D-manno-Heptose 7-phosphate (R05645, EC 5.3.1.28). Catalysed by D-sedoheptulose 7-phosphate isomerase: VITFI_CDS0702, VITFI_CDS2398.
2) D-glycero-beta-D-manno-Heptose 7-phosphate => D-glycero-beta-D-manno-Heptose 1,7-bisphosphate. ATP + D-glycero-beta-D-manno-Heptose 7-phosphate <=> ADP + D-glycero-beta-D-manno-Heptose 1,7-bisphosphate (R05646, EC 2.7.1.167). Catalysed by D-glycero-beta-D-manno-heptose-7-phosphate kinase: VITFI_CDS2399.
3) D-glycero-beta-D-manno-Heptose 1,7-bisphosphate => D-glycero-beta-D-manno-Heptose 1-phosphate. D-glycero-beta-D-manno-Heptose 1,7-bisphosphate + H2O <=> D-glycero-beta-D-manno-Heptose 1-phosphate + Orthophosphate (R05647, EC 3.1.3.82). Catalysed by D-glycero-D-manno-heptose 1,7-bisphosphate phosphatase: VITFI_CDS1460, VITFI_CDS2400.
4) D-glycero-beta-D-manno-Heptose 1-phosphate => ADP-D-glycero-beta-D-manno-heptose. ATP + D-glycero-beta-D-manno-Heptose 1-phosphate <=> Diphosphate + ADP-D-glycero-beta-D-manno-heptose (R05644, EC 2.7.7.70). Catalysed by D-glycero-beta-D-manno-heptose 1-phosphate adenylyltransferase: VITFI_CDS2405.
5) ADP-D-glycero-beta-D-manno-heptose => ADP-L-glycero-beta-D-manno-heptose. Reaction R05176. No gene is listed for this step.

Reaction sequence 4 (genes listed for only part of it):
1) D-Glucose 1-phosphate <=> CDP-glucose. CTP + D-Glucose 1-phosphate <=> Diphosphate + CDP-glucose (R00956, EC 2.7.7.33). Catalysed by glucose-1-phosphate cytidylyltransferase: VITFI_CDS3048.
2) CDP-glucose => CDP-4-dehydro-6-deoxy-D-glucose. CDP-glucose <=> CDP-4-dehydro-6-deoxy-D-glucose + H2O (R02426, EC 4.2.1.45). Catalysed by CDP-glucose 4,6-dehydratase: VITFI_CDS3047.
3) CDP-4-dehydro-6-deoxy-D-glucose => CDP-4-dehydro-3,6-dideoxy-D-glucose. CDP-4-dehydro-3,6-dideoxy-D-glucose + NAD+ + H2O <=> CDP-4-dehydro-6-deoxy-D-glucose + NADH + H+ (R03391, EC 1.17.1.1). Catalysed by CDP-4-dehydro-6-deoxyglucose reductase, E3: VITFI_CDS2974; CDP-4-dehydro-6-deoxyglucose reductase, E1: VITFI_CDS3046. Alternatively: CDP-4-dehydro-3,6-dideoxy-D-glucose + NADP+ + H2O <=> CDP-4-dehydro-6-deoxy-D-glucose + NADPH + H+ (R03392, EC 1.17.1.1). Catalysed by CDP-4-dehydro-6-deoxyglucose reductase, E3: VITFI_CDS2974; CDP-4-dehydro-6-deoxyglucose reductase, E1: VITFI_CDS3046.
4) CDP-4-dehydro-3,6-dideoxy-D-glucose => CDP-3,6-dideoxy-D-glucose. Reaction R04265. No gene is listed for this step.
5) CDP-3,6-dideoxy-D-glucose <=> CDP-3,6-dideoxy-D-mannose. Reaction R04266. No gene is listed for this step.

Reaction sequence 5 (genes listed for only part of it):
1) UDP-N-acetyl-alpha-D-glucosamine => UDP-N-acetyl-2-amino-2-deoxy-D-glucuronate. UDP-N-acetyl-alpha-D-glucosamine + 2 NAD+ + H2O <=> UDP-N-acetyl-2-amino-2-deoxy-D-glucuronate + 2 NADH + 2 H+ (R00421, EC 1.1.1.136). Catalysed by UDP-N-acetyl-D-glucosamine/UDP-N-acetyl-D-galactosamine dehydrogenase: VITFI_CDS0484.
2) UDP-N-acetyl-2-amino-2-deoxy-D-glucuronate => UDP-2-acetamido-2-deoxy-alpha-D-ribo-hex-3-uluronate. UDP-N-acetyl-2-amino-2-deoxy-D-glucuronate + NAD+ <=> UDP-2-acetamido-2-deoxy-alpha-D-ribo-hex-3-uluronate + NADH + H+ (R10140, EC 1.1.1.335). Catalysed by UDP-N-acetyl-2-amino-2-deoxyglucuronate dehydrogenase: VITFI_CDS0485.
3) UDP-2-acetamido-2-deoxy-alpha-D-ribo-hex-3-uluronate => UDP-2-acetamido-3-amino-2,3-dideoxy-alpha-D-glucuronate. UDP-2-acetamido-2-deoxy-alpha-D-ribo-hex-3-uluronate + L-Glutamate <=> UDP-2-acetamido-3-amino-2,3-dideoxy-alpha-D-glucuronate + 2-Oxoglutarate (R10141, EC 2.6.1.98). Catalysed by UDP-2-acetamido-2-deoxy-ribo-hexuluronate aminotransferase: VITFI_CDS0489.
4) UDP-2-acetamido-3-amino-2,3-dideoxy-alpha-D-glucuronate => UDP-2,3-diacetamido-2,3-dideoxy-alpha-D-glucuronate. Acetyl-CoA + UDP-2-acetamido-3-amino-2,3-dideoxy-alpha-D-glucuronate <=> CoA + UDP-2,3-diacetamido-2,3-dideoxy-alpha-D-glucuronate (R10100, EC 2.3.1.201). Catalysed by UDP-2-acetamido-3-amino-2,3-dideoxy-glucuronate N-acetyltransferase: VITFI_CDS0486.
5) UDP-2,3-diacetamido-2,3-dideoxy-alpha-D-glucuronate => UDP-2,3-diacetamido-2,3-dideoxy-alpha-D-mannuronate. Reaction R09600. No gene is listed for this step.

Reaction sequence 6 (genes listed for only part of it):
1) Sedoheptulose 7-phosphate <=> D-glycero-alpha-D-manno-Heptose 7-phosphate (R09769, EC 5.3.1.28). Catalysed by D-sedoheptulose 7-phosphate isomerase: VITFI_CDS0702, VITFI_CDS2398.
2) D-glycero-alpha-D-manno-Heptose 7-phosphate => D-glycero-alpha-D-manno-Heptose 1,7-bisphosphate. Reaction R09770. No gene is listed for this step.
3) D-glycero-alpha-D-manno-Heptose 1,7-bisphosphate => D-glycero-alpha-D-manno-Heptose 1-phosphate. D-glycero-alpha-D-manno-Heptose 1,7-bisphosphate + H2O <=> D-glycero-alpha-D-manno-Heptose 1-phosphate + Orthophosphate (R09771, EC 3.1.3.83). Catalysed by D-glycero-D-manno-heptose 1,7-bisphosphate phosphatase: VITFI_CDS1460, VITFI_CDS2400.
4) D-glycero-alpha-D-manno-Heptose 1-phosphate => GDP-D-glycero-alpha-D-manno-heptose. Reaction R09772. No gene is listed for this step.

Further reactions:
UDP-glucose => UDP-glucuronate. UDP-glucose + H2O + 2 NAD+ <=> UDP-glucuronate + 2 NADH + 2 H+ (R00286, EC 1.1.1.22). Catalysed by UDPglucose 6-dehydrogenase: VITFI_CDS1305.
UDP-N-acetyl-D-galactosamine => UDP-N-acetyl-D-galactosaminuronic acid. UDP-N-acetyl-D-galactosamine + 2 NAD+ + H2O <=> UDP-N-acetyl-D-galactosaminuronic acid + 2 NADH + 2 H+ (R06894, EC 1.1.1.-). Catalysed by UDP-N-acetyl-D-glucosamine/UDP-N-acetyl-D-galactosamine dehydrogenase: VITFI_CDS0484.
GDP-mannose => GDP-4-dehydro-6-deoxy-D-mannose. GDP-mannose <=> GDP-4-dehydro-6-deoxy-D-mannose + H2O (R00888, EC 4.2.1.47). Catalysed by GDPmannose 4,6-dehydratase: VITFI_CDS0680.
D-Mannose 1-phosphate <=> GDP-mannose. GTP + D-Mannose 1-phosphate <=> Diphosphate + GDP-mannose (R00885, EC 2.7.7.13). Catalysed by mannose-1-phosphate guanylyltransferase / mannose-6-phosphate isomerase: VITFI_CDS0432.
D-Glucose 1-phosphate <=> UDP-glucose. UTP + D-Glucose 1-phosphate <=> Diphosphate + UDP-glucose (R00289, EC 2.7.7.9). Catalysed by UTP--glucose-1-phosphate uridylyltransferase: VITFI_CDS2980.
N-Acetyl-alpha-D-glucosamine 1-phosphate => UDP-N-acetyl-alpha-D-glucosamine. UTP + N-Acetyl-alpha-D-glucosamine 1-phosphate <=> Diphosphate + UDP-N-acetyl-alpha-D-glucosamine (R00416, EC 2.7.7.23). Catalysed by bifunctional UDP-N-acetylglucosamine pyrophosphorylase / glucosamine-1-phosphate N-acetyltransferase: VITFI_CDS1366.

Name of this pathway: O-Antigen nucleotide sugar biosynthesis - Vitreoscilla filiformis
KEGG pathway vff00541
Class: Metabolism > Glycan biosynthesis and metabolism

Modules complete in this genome:
CMP-KDO biosynthesis, ribulose-5P => CMP-KDO (M00063)
dTDP-L-Rha biosynthesis, Glc-1P => dTDP-L-Rha (M00793)
